Pathway: Glutathione metabolism - Aminipila terrae
KEGG pathway amic00480
Organism: Aminipila terrae (Prokaryotes > Bacteria > Clostridia > Aminipila)
Genes are placed on KEGG's reference pathway by orthology. The organism may not use every step.
Class: Metabolism > Metabolism of other amino acids

Reactions
- Cys-Gly => Glycine + L-Cysteine. Cys-Gly + H2O <=> L-Cysteine + Glycine (R00899, EC 3.4.13.-). Catalysed by dipeptidase D: pepD (Ami3637_02535), pepD (Ami3637_09080), Ami3637_09085, Ami3637_16855.
- R-S-Cysteinylglycine => S-Substituted L-cysteine + Glycine. R-S-Cysteinylglycine + H2O <=> S-Substituted L-cysteine + Glycine (R04951, EC 3.4.13.-). Catalysed by dipeptidase D: pepD, Ami3637_09085, Ami3637_16855.
- Putrescine => Spermidine. S-Adenosylmethioninamine + Putrescine <=> 5'-Methylthioadenosine + Spermidine (R01920, EC 2.5.1.16). Catalysed by spermidine synthase: speE (Ami3637_07640).
- Cadaverine => Aminopropylcadaverine. S-Adenosylmethioninamine + Cadaverine <=> 5'-Methylthioadenosine + Aminopropylcadaverine (R08359, EC 2.5.1.16). Catalysed by spermidine synthase: speE.
